Glycosylphosphatidylinositol (GPI)-anchor biosynthesis - Brettanomyces nanus
KEGG pathway bnn00563
Organism: Brettanomyces nanus (Eukaryotes > Fungi > Ascomycetes > Pichiomycetes)
Genes are placed on KEGG's reference pathway by orthology. The organism may not use every step.
Class: Metabolism > Glycan biosynthesis and metabolism

## GPI-anchor remodeling (module M00983, partly present)
(1) C22970 => C22971. C22970 + H2O <=> C22971 + Hexadecanoic acid (R13398, EC 3.-.-.-). Catalysed by GPI inositol-deacylase: FOA43_003261.
(2) C22971 => C22963. C22971 + H2O <=> C22963 + Ethanolamine phosphate (R13399, EC 3.1.-.-). Catalysed by ethanolamine phosphate phosphodiesterase: FOA43_004561.
(3) C22963 => C22964. C22963 + H2O <=> C22964 + Unsaturated fatty acid (R13394, EC 3.1.1.-). Catalysed by post-GPI attachment to proteins factor 3: FOA43_001190.
(4) C22964 => C22965. Reaction R13396. No gene is listed for this step.

## Further reactions
1-Phosphatidyl-D-myo-inositol => (GlcNAc)1 (Ino-P)1. UDP-N-acetyl-D-glucosamine + 1-Phosphatidyl-D-myo-inositol <=> UDP + G00143 (R05916, EC 2.4.1.198). Catalysed by phosphatidylinositol N-acetylglucosaminyltransferase subunit A: GPI3 (FOA43_000165); phosphatidylinositol N-acetylglucosaminyltransferase subunit C: FOA43_000315; phosphatidylinositol N-acetylglucosaminyltransferase subunit Q: FOA43_000180; dolichol phosphate-mannose biosynthesis regulatory protein: FOA43_001652.
(GlcNAc)1 (Ino-P)1 => (GlcN)1 (Ino-P)1. G00143 + H2O <=> G00144 + Acetate (R05917, EC 3.5.1.89). Catalysed by N-acetylglucosaminylphosphatidylinositol deacetylase: FOA43_000031.
(GlcN)1 (Ino-P)1 => (GlcN)1 (Ino(acyl)-P)1. G00144 + Palmitoyl-CoA <=> G00145 + CoA (R05918, EC 2.3.-.-). Catalysed by glucosaminylphosphatidylinositol acyltransferase: FOA43_002157.
(GlcN)1 (Ino(acyl)-P)1 => (GlcN)1 (Ino(acyl)-P)1 (Man)1. Dolichyl phosphate D-mannose + G00145 <=> Dolichyl phosphate + G00146 (R05919, EC 2.4.1.-). Catalysed by GPI mannosyltransferase 1 subunit M: FOA43_002687.
(GlcN)1 (Ino(acyl)-P)1 (Man)2 <=> (GlcN)1 (Ino(acyl)-P)1 (Man)2 (EtN)1 (P)1. G13128 + Phosphatidylethanolamine <=> G00148 + 1,2-Diacyl-sn-glycerol (R12351, EC 2.7.-.-). Catalysed by GPI ethanolamine phosphate transferase 1: FOA43_000243.
(GlcN)1 (Ino(acyl)-P)1 (Man)3 (EtN)1 (P)1 => (GlcN)1 (Ino(acyl)-P)1 (Man)3 (EtN)2 (P)2. Phosphatidylethanolamine + G00149 <=> 1,2-Diacyl-sn-glycerol + G13044 (R08107, EC 2.7.-.-). Catalysed by GPI ethanolamine phosphate transferase 3 subunit O: FOA43_001909.
(GlcN)1 (Ino(acyl)-P)1 (Man)3 (EtN)2 (P)2 => (GlcN)1 (Ino(acyl)-P)1 (Man)3 (EtN)3 (P)3. Phosphatidylethanolamine + G13044 <=> 1,2-Diacyl-sn-glycerol + G13152 (R12702, EC 2.7.-.-). Catalysed by ethanolamine phosphate transferase 2 subunit G: FOA43_002474.
(GlcN)1 (Ino-P)1 => 6-(alpha-D-glucosaminyl)-1D-myo-inositol. G00144 + H2O <=> 6-(alpha-D-glucosaminyl)-1D-myo-inositol + Phosphatidate (R06623, EC 3.1.4.50). Catalysed by glycosylphosphatidylinositol phospholipase D: FOA43_004168.
(GlcN)1 (Ino(acyl)-P)1 (Man)4 (EtN)1 (P)1 + Phosphatidylethanolamine => (GlcN)1 (Ino(acyl)-P)1 (Man)4 (EtN)2 (P)2. Phosphatidylethanolamine + G00140 <=> 1,2-Diacyl-sn-glycerol + G00141 (R05923, EC 2.7.-.-). Catalysed by GPI ethanolamine phosphate transferase 3 subunit O: FOA43_001909.
(GlcN)1 (Ino(acyl)-P)1 (Man)4 (EtN)2 (P)2 + Phosphatidylethanolamine => (GlcN)1 (Ino(acyl)-P)1 (Man)4 (EtN)3 (P)3. Phosphatidylethanolamine + G00141 <=> 1,2-Diacyl-sn-glycerol + G00151 (R05924, EC 2.7.-.-). Catalysed by ethanolamine phosphate transferase 2 subunit G: FOA43_002474.
C22972 => Hexadecanoic acid + C22966. C22972 + H2O <=> C22966 + Hexadecanoic acid (R12687, EC 3.-.-.-). Catalysed by GPI inositol-deacylase: FOA43_003261.

## Other genes on the map
FOA43_000283: uncharacterized protein [K05289]
GPI8 (FOA43_001893): glycosylphosphatidylinositol anchor biosynthesis [K05290]
FOA43_003976: uncharacterized protein [K05291]
FOA43_004808: uncharacterized protein [K05291]
FOA43_002596: uncharacterized protein [K05292]
